Isopentenyl diphosphate biosynthesis via DXP pathway in Neisseria iguanae

Class: Isoprenoid biosynthesis. Proteins placed by automatic annotation (unreviewed entries).

Sub-pathway: isopentenyl diphosphate from 1-deoxy-D-xylulose 5-phosphate
Step 1 of 6: 1-deoxy-D-xylulose-5-phosphate reductoisomerase (EC 1.1.1.267). Genes: dxr (C7N83_01660, A0A2P7U2R7)
  2-C-methyl-D-erythritol 4-phosphate + NADP(+) = 1-deoxy-D-xylulose 5-phosphate + NADPH + H(+) [RHEA:13717]
Step 2 of 6: 2-C-methyl-D-erythritol 4-phosphate cytidylyltransferase (EC 2.7.7.60). Genes: ispD (C7N83_06505, A0A2P7U085)
  2-C-methyl-D-erythritol 4-phosphate + CTP + H(+) = 4-CDP-2-C-methyl-D-erythritol + diphosphate [RHEA:13429]
Step 3 of 6: 4-(cytidine 5'-diphospho)-2-C-methyl-D-erythritol kinase (EC 2.7.1.148). Genes: ispE (C7N83_12825, A0A2P7TX76)
  4-CDP-2-C-methyl-D-erythritol + ATP = 4-CDP-2-C-methyl-D-erythritol 2-phosphate + ADP + H(+) [RHEA:18437]
Step 4 of 6: 2-C-methyl-D-erythritol 2,4-cyclodiphosphate synthase (EC 4.6.1.12). Genes: ispF (C7N83_06500, A0A2P7U0A9)
  4-CDP-2-C-methyl-D-erythritol 2-phosphate = 2-C-methyl-D-erythritol 2,4-cyclic diphosphate + CMP [RHEA:23864]
Step 5 of 6: (E)-4-hydroxy-3-methylbut-2-enyl-diphosphate synthase (flavodoxin) (EC 1.17.7.3). Genes: ispG (C7N83_00220, A0A2P7U3H5)
  (2E)-4-hydroxy-3-methylbut-2-enyl diphosphate + oxidized [flavodoxin] + H2O + 2 H(+) = 2-C-methyl-D-erythritol 2,4-cyclic diphosphate + reduced [flavodoxin] [RHEA:43604]
Step 6 of 6: 4-hydroxy-3-methylbut-2-enyl diphosphate reductase (EC 1.17.7.4). Genes: ispH (C7N83_12075, A0A2P7TXL2)
  dimethylallyl diphosphate + 2 oxidized [2Fe-2S]-[ferredoxin] + H2O = (2E)-4-hydroxy-3-methylbut-2-enyl diphosphate + 2 reduced [2Fe-2S]-[ferredoxin] + 2 H(+) [RHEA:24825]
  isopentenyl diphosphate + 2 oxidized [2Fe-2S]-[ferredoxin] + H2O = (2E)-4-hydroxy-3-methylbut-2-enyl diphosphate + 2 reduced [2Fe-2S]-[ferredoxin] + 2 H(+) [RHEA:24488]
